# RNA biosynthesis > transcriptional regulation > transcriptional co-regulator (Oberon)

Organism: Solanum lycopersicum
Source: MapMan bin assignment (MapMan store resource 539)

Genes assigned to this bin (6):
- CIP6 (CONSTANS interacting protein 6)
- LOC101244187 (protein OBERON 3)
- LOC101247126 (OBERON-like protein)
- LOC101250443 (protein OBERON 4)
- Solyc04g008220
- Solyc07g042290

Identifier: 15.5.56
Parent bin: RNA biosynthesis > transcriptional regulation
